Organism: Galdieria sulphuraria

Inferred computationally, by protein orthology, from the curated rice pathway; names of forms and residue numbers follow that pathway's proteins.

Steps:

Step 1: dephosphorylation of Rac1:GTP
GDP [cytosol] + Rac1GTPase:GTP [plasma membrane] -> GTP [cytosol] + Rac1GTPase:GDP [plasma membrane]
Where:
  Rac1GTPase:GTP = complex of RAC1 (Gasu_25940)
  Rac1GTPase:GDP = complex of RAC1 (Gasu_25940), GDP

Genes (1): Gasu_25940

These steps make up the pathway: Recognition of fungal and bacterial pathogens and immunity response
Plant Reactome R-GSU-9611432; GO: response to stress (GO:0006950)

Part of: Responses to stimuli: biotic stimuli and stresses